Pathway: DNA replication - Rahnella bonaserana
KEGG pathway rbon03030
Organism: Rahnella bonaserana (Prokaryotes > Bacteria > Enterobacteria > Rahnella)
Projected from a reference pathway through KEGG orthologs, so not all of it need apply to this organism.
Class: Genetic Information Processing > Replication and repair

## Genes
* QNM34_06000: DNA polymerase III subunit theta [K02345; EC 2.7.7.7]
* QNM34_14790: DNA polymerase III subunit theta [K02345; EC 2.7.7.7]
* dnaQ (QNM34_04740): DNA polymerase III subunit epsilon [K02342; EC 2.7.7.7]
* dnaE (QNM34_04485): DNA polymerase III subunit alpha [K02337; EC 2.7.7.7]
* dnaX (QNM34_17065): DNA polymerase III subunit gamma/tau [K02343; EC 2.7.7.7]
* holB (QNM34_15135): DNA polymerase III subunit delta' [K02341; EC 2.7.7.7]
* holA (QNM34_16515): DNA polymerase III subunit delta [K02340; EC 2.7.7.7]
* QNM34_19500: DNA polymerase III subunit psi [K02344; EC 2.7.7.7]
* QNM34_19800: DNA polymerase III subunit chi [K02339; EC 2.7.7.7]
* dnaN (QNM34_00010): DNA polymerase III subunit beta [K02338; EC 2.7.7.7]
* dnaB (QNM34_20720): replicative DNA helicase [K02314; EC 5.6.2.3]
* dnaG (QNM34_02735): DNA primase [K02316; EC 2.7.7.101]
* QNM34_20660: single-stranded DNA-binding protein [K03111]
* rnhA (QNM34_04725): ribonuclease HI [K03469; EC 3.1.26.4]
* rnhB (QNM34_04480): ribonuclease HII [K03470; EC 3.1.26.4]
* polA (QNM34_22320): DNA polymerase I [K02335; EC 2.7.7.7]
* ligA (QNM34_05675): NAD-dependent DNA ligase LigA [K01972; EC 6.5.1.2]
* ligB (QNM34_22215): NAD-dependent DNA ligase LigB [K01972; EC 6.5.1.2]
